DTTP biosynthesis in Marinomonas posidonica IVIA-Po-181

Class: Pyrimidine metabolism. Proteins placed by automatic annotation (unreviewed entries).

Member: thymidylate synthase (EC 2.1.1.45). Genes: thyA (Mar181_0626, F6D0G1)
  dUMP + (6R)-5,10-methylene-5,6,7,8-tetrahydrofolate = 7,8-dihydrofolate + dTMP [RHEA:12104]
